Methane metabolism - Granulicella sp. WH15
KEGG pathway grw00680
Organism: Granulicella sp. WH15 (Prokaryotes > Bacteria > Acidobacteriota > Granulicella)
Genes are placed on KEGG's reference pathway by orthology. The organism may not use every step.
Class: Metabolism > Energy metabolism

Methane is metabolized principally by methanotrophs and methanogens in the global carbon cycle. Methanotrophs consume methane as the only source of carbon, while methanogens produce methane as a metabolic byproduct. Methylotrophs, which are microorganisms that can obtain energy for growth by oxidizing one-carbon compounds, such as methanol and methane, are situated between methanotrophs and methanogens. Methanogens can obtain energy for growth by converting a limited number of substrates to methane under anaerobic conditions. Three types of methanogenic pathways are known: CO2 to methane, methanol to methane, and acetate to methane. Methanogens use 2-mercaptoethanesulfonate (CoM; coenzyme M) as the terminal methyl carrier in methanogenesis and have four enzymes for CoM biosynthesis. Coenzyme B-Coenzyme M heterodisulfide reductase (Hdr), requiring for the final reaction steps of methanogenic pathway, is divided into two types: cytoplasmic HdrABC in most methanogens and membrane-bound HdrED in Methanosarcina species. In methanotrophs and methyltrophs methane is oxidized to form formaldehyde, which is at the diverging point for further oxidation to CO2 for energy source and assimilation for biosynthesis. There are three pathways that convert formaldehyde to C2 or C3 compounds: serine pathway, ribulose monophosphate pathway, and xylulose monophosphate pathway. The first two pathways are found in prokaryotes and the third is found in yeast. As a special case of methylotrophs, various amines can be used as carbon sources in trimethylamine metabolism.

Formaldehyde assimilation, serine pathway (module M00346, partly present):
(1) Glycine => L-Serine. 5,10-Methylenetetrahydrofolate + Glycine + H2O <=> Tetrahydrofolate + L-Serine (R00945, EC 2.1.2.1). Catalysed by glycine hydroxymethyltransferase: FTO74_00180.
(2) L-Serine => Hydroxypyruvate. Reaction R00588. No gene is listed for this step.
(3) Hydroxypyruvate => D-Glycerate. Reaction R01388. No gene is listed for this step.
(4) D-Glycerate => 2-Phospho-D-glycerate. D-Glycerate + ATP <=> 2-Phospho-D-glycerate + ADP (R08572, EC 2.7.1.165). Catalysed by glycerate 2-kinase: FTO74_01835.
(5) 2-Phospho-D-glycerate <=> Phosphoenolpyruvate. 2-Phospho-D-glycerate <=> Phosphoenolpyruvate + H2O (R00658, EC 4.2.1.11). Catalysed by enolase 1/2/3: eno (FTO74_08890).
(6) Phosphoenolpyruvate => Oxaloacetate. Orthophosphate + Oxaloacetate <=> H2O + Phosphoenolpyruvate + CO2 (R00345, EC 4.1.1.31). Catalysed by phosphoenolpyruvate carboxylase: FTO74_01255.
(7) Oxaloacetate => (S)-Malate. (S)-Malate + NAD+ <=> Oxaloacetate + NADH + H+ (R00342, EC 1.1.1.37). Catalysed by malate dehydrogenase: mdh (FTO74_12300).
(8) (S)-Malate => L-Malyl-CoA. Reaction R01256. No gene is listed for this step.
(9) L-Malyl-CoA => Glyoxylate. Reaction R00473. No gene is listed for this step.
(10) Glyoxylate => Glycine. Reaction R00588. No gene is listed for this step.

Serine biosynthesis, glycerate-3P => serine (module M00020, partly present):
(1) 3-Phospho-D-glycerate => 3-Phosphonooxypyruvate. 3-Phospho-D-glycerate + NAD+ <=> 3-Phosphonooxypyruvate + NADH + H+ (R01513, EC 1.1.1.95). Catalysed by D-3-phosphoglycerate dehydrogenase / 2-oxoglutarate reductase: FTO74_15680.
(2) 3-Phosphonooxypyruvate => O-Phospho-L-serine. O-Phospho-L-serine + 2-Oxoglutarate <=> 3-Phosphonooxypyruvate + L-Glutamate (R04173, EC 2.6.1.52). Catalysed by phosphoserine aminotransferase: FTO74_03775.
(3) O-Phospho-L-serine => L-Serine. Reaction R00582. No gene is listed for this step.

Further reactions:
Acetate <=> Acetyl phosphate. ATP + Acetate <=> ADP + Acetyl phosphate (R00315, EC 2.7.2.1). Catalysed by acetate kinase: FTO74_07985.
Acetate <=> Acetyl-CoA. ATP + Acetate + CoA <=> AMP + Diphosphate + Acetyl-CoA (R00235, EC 6.2.1.1). Catalysed by acetyl-CoA synthetase: acs (FTO74_02385).
(2R)-3-Sulfolactate => 3-Sulfopyruvate. (2R)-3-Sulfolactate + NAD+ <=> 3-Sulfopyruvate + NADH + H+ (R07136, EC 1.1.1.37). Catalysed by malate dehydrogenase: mdh.
D-Fructose 1,6-bisphosphate => D-Fructose 6-phosphate. D-Fructose 1,6-bisphosphate + H2O <=> D-Fructose 6-phosphate + Orthophosphate (R00762, EC 3.1.3.11). Catalysed by fructose-1,6-bisphosphatase I: FTO74_15360.
L-Serine => 5,10-Methylenetetrahydromethanopterin. L-Serine + 5,6,7,8-Tetrahydromethanopterin <=> 5,10-Methylenetetrahydromethanopterin + Glycine + H2O (R09099, EC 2.1.2.1). Catalysed by glycine hydroxymethyltransferase: FTO74_00180.
2-Phospho-D-glycerate <=> 3-Phospho-D-glycerate (R01518, EC 5.4.2.12). Catalysed by 2,3-bisphosphoglycerate-independent phosphoglycerate mutase: FTO74_08895.
Formate => CO2. Formate + NAD+ <=> H+ + CO2 + NADH (R00519, EC 1.17.1.9). Catalysed by formate dehydrogenase: FTO74_09690, FTO74_13755; formate dehydrogenase major subunit: FTO74_02045, FTO74_09905.
Formaldehyde => Formate. Formaldehyde + NAD+ + H2O <=> Formate + NADH + H+ (R00604, EC 1.2.1.46). Catalysed by glutathione-independent formaldehyde dehydrogenase: fdhA (FTO74_03730).
